Pathway: Fatty acid biosynthesis - Aggregatimonas sangjinii
KEGG pathway asag00061
Organism: Aggregatimonas sangjinii (Prokaryotes > Bacteria > Bacteroidota > Aggregatimonas)
Genes are placed on KEGG's reference pathway by orthology. The organism may not use every step.
Class: Metabolism > Lipid metabolism

## Fatty acid biosynthesis, elongation (module M00083, complete in this genome)
1. Acetyl-[acyl-carrier protein] + Malonyl-[acyl-carrier protein] => Acetoacetyl-[acp]. Acetyl-[acyl-carrier protein] + Malonyl-[acyl-carrier protein] <=> Acetoacetyl-[acp] + CO2 + Acyl-carrier protein (R04355, EC 2.3.1.179, 2.3.1.41). Catalysed by 3-oxoacyl-[acyl-carrier-protein] synthase I: FGM00_07580, FGM00_15615, FGM00_15675, FGM00_15695; 3-oxoacyl-[acyl-carrier-protein] synthase II: FGM00_13175, fabF (FGM00_18730).
2. Acetoacetyl-[acp] <=> (3R)-3-Hydroxybutanoyl-[acyl-carrier protein]. (3R)-3-Hydroxybutanoyl-[acyl-carrier protein] + NADP+ <=> Acetoacetyl-[acp] + NADPH + H+ (R04533, EC 1.1.1.100). Catalysed by 3-oxoacyl-[acyl-carrier protein] reductase: fabG (FGM00_06750), FGM00_07285, FGM00_07325, FGM00_07515, FGM00_12400, FGM00_13920, fabG (FGM00_15610).
3. (3R)-3-Hydroxybutanoyl-[acyl-carrier protein] <=> But-2-enoyl-[acyl-carrier protein]. (3R)-3-Hydroxybutanoyl-[acyl-carrier protein] <=> But-2-enoyl-[acyl-carrier protein] + H2O (R04428, EC 4.2.1.59). Catalysed by 3-hydroxyacyl-[acyl-carrier-protein] dehydratase: FGM00_07585, FGM00_15720; UDP-3-O-[3-hydroxymyristoyl] N-acetylglucosamine deacetylase / 3-hydroxyacyl-[acyl-carrier-protein] dehydratase: FGM00_06720.
4. But-2-enoyl-[acyl-carrier protein] <=> Butyryl-[acp]. Butyryl-[acp] + NAD+ <=> But-2-enoyl-[acyl-carrier protein] + NADH + H+ (R04429, EC 1.3.1.9). Catalysed by enoyl-[acyl-carrier protein] reductase I: FGM00_09085; enoyl-[acyl-carrier protein] reductase II: FGM00_03895. Alternatively: Butyryl-[acp] + NADP+ <=> But-2-enoyl-[acyl-carrier protein] + NADPH + H+ (R04430, EC 1.3.1.10, 1.3.1.104). Catalysed by enoyl-[acyl-carrier protein] reductase I: FGM00_09085; enoyl-[acyl-carrier protein] reductase III: FGM00_07600.
5. Butyryl-[acp] + Malonyl-[acyl-carrier protein] => 3-Oxohexanoyl-[acp]. Butyryl-[acp] + Malonyl-[acyl-carrier protein] <=> 3-Oxohexanoyl-[acp] + CO2 + Acyl-carrier protein (R04952, EC 2.3.1.179, 2.3.1.41). Catalysed by 3-oxoacyl-[acyl-carrier-protein] synthase I: FGM00_07580, FGM00_15615, FGM00_15675, FGM00_15695; 3-oxoacyl-[acyl-carrier-protein] synthase II: FGM00_13175, fabF.
6. 3-Oxohexanoyl-[acp] <=> (3R)-3-Hydroxyhexanoyl-[acyl-carrier protein]. (3R)-3-Hydroxyhexanoyl-[acyl-carrier protein] + NADP+ <=> 3-Oxohexanoyl-[acp] + NADPH + H+ (R04953, EC 1.1.1.100). Catalysed by 3-oxoacyl-[acyl-carrier protein] reductase: fabG, FGM00_07285, FGM00_07325, FGM00_07515, FGM00_12400, FGM00_13920.
7. (3R)-3-Hydroxyhexanoyl-[acyl-carrier protein] <=> trans-Hex-2-enoyl-[acp]. (3R)-3-Hydroxyhexanoyl-[acyl-carrier protein] <=> trans-Hex-2-enoyl-[acp] + H2O (R04954, EC 4.2.1.59). Catalysed by 3-hydroxyacyl-[acyl-carrier-protein] dehydratase: FGM00_07585, FGM00_15720; UDP-3-O-[3-hydroxymyristoyl] N-acetylglucosamine deacetylase / 3-hydroxyacyl-[acyl-carrier-protein] dehydratase: FGM00_06720.
8. trans-Hex-2-enoyl-[acp] <=> Hexanoyl-[acp]. Hexanoyl-[acp] + NAD+ <=> trans-Hex-2-enoyl-[acp] + NADH + H+ (R04955, EC 1.3.1.9). Catalysed by enoyl-[acyl-carrier protein] reductase I: FGM00_09085; enoyl-[acyl-carrier protein] reductase II: FGM00_03895. Alternatively: Hexanoyl-[acp] + NADP+ <=> trans-Hex-2-enoyl-[acp] + NADPH + H+ (R04956, EC 1.3.1.10, 1.3.1.104). Catalysed by enoyl-[acyl-carrier protein] reductase I: FGM00_09085; enoyl-[acyl-carrier protein] reductase III: FGM00_07600.
9. Hexanoyl-[acp] + Malonyl-[acyl-carrier protein] => 3-Oxooctanoyl-[acp]. Hexanoyl-[acp] + Malonyl-[acyl-carrier protein] <=> 3-Oxooctanoyl-[acp] + CO2 + Acyl-carrier protein (R04957, EC 2.3.1.179, 2.3.1.41). Catalysed by 3-oxoacyl-[acyl-carrier-protein] synthase I: FGM00_07580, FGM00_15615, FGM00_15675, FGM00_15695; 3-oxoacyl-[acyl-carrier-protein] synthase II: FGM00_13175, fabF.
10. 3-Oxooctanoyl-[acp] <=> (3R)-3-Hydroxyoctanoyl-[acyl-carrier protein]. (3R)-3-Hydroxyoctanoyl-[acyl-carrier protein] + NADP+ <=> 3-Oxooctanoyl-[acp] + NADPH + H+ (R04536, EC 1.1.1.100). Catalysed by 3-oxoacyl-[acyl-carrier protein] reductase: fabG, FGM00_07285, FGM00_07325, FGM00_07515, FGM00_12400, FGM00_13920.
11. (3R)-3-Hydroxyoctanoyl-[acyl-carrier protein] <=> trans-Oct-2-enoyl-[acp]. (3R)-3-Hydroxyoctanoyl-[acyl-carrier protein] <=> trans-Oct-2-enoyl-[acp] + H2O (R04537, EC 4.2.1.59). Catalysed by 3-hydroxyacyl-[acyl-carrier-protein] dehydratase: FGM00_07585, FGM00_15720; UDP-3-O-[3-hydroxymyristoyl] N-acetylglucosamine deacetylase / 3-hydroxyacyl-[acyl-carrier-protein] dehydratase: FGM00_06720.
12. trans-Oct-2-enoyl-[acp] <=> Octanoyl-[acp]. Octanoyl-[acp] + NAD+ <=> trans-Oct-2-enoyl-[acp] + NADH + H+ (R04958, EC 1.3.1.9). Catalysed by enoyl-[acyl-carrier protein] reductase I: FGM00_09085; enoyl-[acyl-carrier protein] reductase II: FGM00_03895. Alternatively: Octanoyl-[acp] + NADP+ <=> trans-Oct-2-enoyl-[acp] + NADPH + H+ (R04959, EC 1.3.1.10, 1.3.1.104). Catalysed by enoyl-[acyl-carrier protein] reductase I: FGM00_09085; enoyl-[acyl-carrier protein] reductase III: FGM00_07600.
13. Octanoyl-[acp] + Malonyl-[acyl-carrier protein] => 3-Oxodecanoyl-[acp]. Octanoyl-[acp] + Malonyl-[acyl-carrier protein] <=> 3-Oxodecanoyl-[acp] + CO2 + Acyl-carrier protein (R04960, EC 2.3.1.179, 2.3.1.41). Catalysed by 3-oxoacyl-[acyl-carrier-protein] synthase I: FGM00_07580, FGM00_15615, FGM00_15675, FGM00_15695; 3-oxoacyl-[acyl-carrier-protein] synthase II: FGM00_13175, fabF.
14. 3-Oxodecanoyl-[acp] <=> (3R)-3-Hydroxydecanoyl-[acyl-carrier protein]. (3R)-3-Hydroxydecanoyl-[acyl-carrier protein] + NADP+ <=> 3-Oxodecanoyl-[acp] + NADPH (R04534, EC 1.1.1.100). Catalysed by 3-oxoacyl-[acyl-carrier protein] reductase: fabG, FGM00_07285, FGM00_07325, FGM00_07515, FGM00_12400, FGM00_13920.
15. (3R)-3-Hydroxydecanoyl-[acyl-carrier protein] <=> trans-Dec-2-enoyl-[acp]. (3R)-3-Hydroxydecanoyl-[acyl-carrier protein] <=> trans-Dec-2-enoyl-[acp] + H2O (R04535, EC 4.2.1.59). Catalysed by 3-hydroxyacyl-[acyl-carrier-protein] dehydratase: FGM00_07585, FGM00_15720; UDP-3-O-[3-hydroxymyristoyl] N-acetylglucosamine deacetylase / 3-hydroxyacyl-[acyl-carrier-protein] dehydratase: FGM00_06720.
16. trans-Dec-2-enoyl-[acp] <=> Decanoyl-[acp]. Decanoyl-[acp] + NAD+ <=> trans-Dec-2-enoyl-[acp] + NADH + H+ (R04961, EC 1.3.1.9). Catalysed by enoyl-[acyl-carrier protein] reductase I: FGM00_09085; enoyl-[acyl-carrier protein] reductase II: FGM00_03895. Alternatively: Decanoyl-[acp] + NADP+ <=> trans-Dec-2-enoyl-[acp] + NADPH + H+ (R04962, EC 1.3.1.10, 1.3.1.104). Catalysed by enoyl-[acyl-carrier protein] reductase I: FGM00_09085; enoyl-[acyl-carrier protein] reductase III: FGM00_07600.
17. Decanoyl-[acp] + Malonyl-[acyl-carrier protein] => 3-Oxododecanoyl-[acp]. Decanoyl-[acp] + Malonyl-[acyl-carrier protein] <=> 3-Oxododecanoyl-[acp] + CO2 + Acyl-carrier protein (R04963, EC 2.3.1.179, 2.3.1.41). Catalysed by 3-oxoacyl-[acyl-carrier-protein] synthase I: FGM00_07580, FGM00_15615, FGM00_15675, FGM00_15695; 3-oxoacyl-[acyl-carrier-protein] synthase II: FGM00_13175, fabF.
18. 3-Oxododecanoyl-[acp] <=> (3R)-3-Hydroxydodecanoyl-[acyl-carrier protein]. (3R)-3-Hydroxydodecanoyl-[acyl-carrier protein] + NADP+ <=> 3-Oxododecanoyl-[acp] + NADPH + H+ (R04964, EC 1.1.1.100). Catalysed by 3-oxoacyl-[acyl-carrier protein] reductase: fabG, FGM00_07285, FGM00_07325, FGM00_07515, FGM00_12400, FGM00_13920.
19. (3R)-3-Hydroxydodecanoyl-[acyl-carrier protein] <=> trans-Dodec-2-enoyl-[acp]. (3R)-3-Hydroxydodecanoyl-[acyl-carrier protein] <=> trans-Dodec-2-enoyl-[acp] + H2O (R04965, EC 4.2.1.59). Catalysed by 3-hydroxyacyl-[acyl-carrier-protein] dehydratase: FGM00_07585, FGM00_15720; UDP-3-O-[3-hydroxymyristoyl] N-acetylglucosamine deacetylase / 3-hydroxyacyl-[acyl-carrier-protein] dehydratase: FGM00_06720.
20. trans-Dodec-2-enoyl-[acp] <=> Dodecanoyl-[acyl-carrier protein]. Dodecanoyl-[acyl-carrier protein] + NAD+ <=> trans-Dodec-2-enoyl-[acp] + NADH + H+ (R04724, EC 1.3.1.9). Catalysed by enoyl-[acyl-carrier protein] reductase I: FGM00_09085; enoyl-[acyl-carrier protein] reductase II: FGM00_03895. Alternatively: Dodecanoyl-[acyl-carrier protein] + NADP+ <=> trans-Dodec-2-enoyl-[acp] + NADPH + H+ (R04725, EC 1.3.1.10, 1.3.1.104). Catalysed by enoyl-[acyl-carrier protein] reductase I: FGM00_09085; enoyl-[acyl-carrier protein] reductase III: FGM00_07600.
21. Dodecanoyl-[acyl-carrier protein] + Malonyl-[acyl-carrier protein] => 3-Oxotetradecanoyl-[acp]. Dodecanoyl-[acyl-carrier protein] + Malonyl-[acyl-carrier protein] <=> 3-Oxotetradecanoyl-[acp] + CO2 + Acyl-carrier protein (R04726, EC 2.3.1.179, 2.3.1.41). Catalysed by 3-oxoacyl-[acyl-carrier-protein] synthase I: FGM00_07580, FGM00_15615, FGM00_15675, FGM00_15695; 3-oxoacyl-[acyl-carrier-protein] synthase II: FGM00_13175, fabF.
22. 3-Oxotetradecanoyl-[acp] <=> (3R)-3-Hydroxytetradecanoyl-[acyl-carrier protein]. (3R)-3-Hydroxytetradecanoyl-[acyl-carrier protein] + NADP+ <=> 3-Oxotetradecanoyl-[acp] + NADPH + H+ (R04566, EC 1.1.1.100). Catalysed by 3-oxoacyl-[acyl-carrier protein] reductase: fabG, FGM00_07285, FGM00_07325, FGM00_07515, FGM00_12400, FGM00_13920.
23. (3R)-3-Hydroxytetradecanoyl-[acyl-carrier protein] <=> trans-Tetradec-2-enoyl-[acp]. (3R)-3-Hydroxytetradecanoyl-[acyl-carrier protein] <=> trans-Tetradec-2-enoyl-[acp] + H2O (R04568, EC 4.2.1.59). Catalysed by 3-hydroxyacyl-[acyl-carrier-protein] dehydratase: FGM00_07585, FGM00_15720; UDP-3-O-[3-hydroxymyristoyl] N-acetylglucosamine deacetylase / 3-hydroxyacyl-[acyl-carrier-protein] dehydratase: FGM00_06720.
24. trans-Tetradec-2-enoyl-[acp] <=> Tetradecanoyl-[acp]. Tetradecanoyl-[acp] + NAD+ <=> trans-Tetradec-2-enoyl-[acp] + NADH + H+ (R04966, EC 1.3.1.9). Catalysed by enoyl-[acyl-carrier protein] reductase I: FGM00_09085; enoyl-[acyl-carrier protein] reductase II: FGM00_03895. Alternatively: Tetradecanoyl-[acp] + NADP+ <=> trans-Tetradec-2-enoyl-[acp] + NADPH + H+ (R04967, EC 1.3.1.10, 1.3.1.104). Catalysed by enoyl-[acyl-carrier protein] reductase I: FGM00_09085; enoyl-[acyl-carrier protein] reductase III: FGM00_07600.
25. Tetradecanoyl-[acp] + Malonyl-[acyl-carrier protein] => 3-Oxohexadecanoyl-[acp]. Tetradecanoyl-[acp] + Malonyl-[acyl-carrier protein] <=> 3-Oxohexadecanoyl-[acp] + CO2 + Acyl-carrier protein (R04968, EC 2.3.1.179, 2.3.1.41). Catalysed by 3-oxoacyl-[acyl-carrier-protein] synthase I: FGM00_07580, FGM00_15615, FGM00_15675, FGM00_15695; 3-oxoacyl-[acyl-carrier-protein] synthase II: FGM00_13175, fabF.
26. 3-Oxohexadecanoyl-[acp] <=> (3R)-3-Hydroxypalmitoyl-[acyl-carrier protein]. (3R)-3-Hydroxypalmitoyl-[acyl-carrier protein] + NADP+ <=> 3-Oxohexadecanoyl-[acp] + NADPH + H+ (R04543, EC 1.1.1.100). Catalysed by 3-oxoacyl-[acyl-carrier protein] reductase: fabG, FGM00_07285, FGM00_07325, FGM00_07515, FGM00_12400, FGM00_13920.
27. (3R)-3-Hydroxypalmitoyl-[acyl-carrier protein] <=> trans-Hexadec-2-enoyl-[acp]. (3R)-3-Hydroxypalmitoyl-[acyl-carrier protein] <=> trans-Hexadec-2-enoyl-[acp] + H2O (R04544, EC 4.2.1.59). Catalysed by 3-hydroxyacyl-[acyl-carrier-protein] dehydratase: FGM00_07585, FGM00_15720; UDP-3-O-[3-hydroxymyristoyl] N-acetylglucosamine deacetylase / 3-hydroxyacyl-[acyl-carrier-protein] dehydratase: FGM00_06720.
28. trans-Hexadec-2-enoyl-[acp] <=> Hexadecanoyl-[acp]. Hexadecanoyl-[acp] + NAD+ <=> trans-Hexadec-2-enoyl-[acp] + NADH + H+ (R04969, EC 1.3.1.9). Catalysed by enoyl-[acyl-carrier protein] reductase I: FGM00_09085; enoyl-[acyl-carrier protein] reductase II: FGM00_03895. Alternatively: Hexadecanoyl-[acp] + NADP+ <=> trans-Hexadec-2-enoyl-[acp] + NADPH + H+ (R04970, EC 1.3.1.10, 1.3.1.104). Catalysed by enoyl-[acyl-carrier protein] reductase I: FGM00_09085; enoyl-[acyl-carrier protein] reductase III: FGM00_07600.

## Fatty acid biosynthesis, initiation (module M00082, complete in this genome)
1. Acetyl-CoA <=> Malonyl-CoA. ATP + Acetyl-CoA + HCO3- <=> ADP + Orthophosphate + Malonyl-CoA (R00742, EC 6.4.1.2). Catalysed by acetyl-CoA carboxylase, biotin carboxylase subunit: accC (FGM00_18490); acetyl-CoA carboxylase carboxyl transferase subunit alpha: FGM00_10775; acetyl-CoA carboxylase carboxyl transferase subunit beta: accD (FGM00_02735); acetyl-CoA carboxylase biotin carboxyl carrier protein: accB (FGM00_18485).
2. Malonyl-CoA => Malonyl-[acyl-carrier protein]. Malonyl-CoA + Acyl-carrier protein <=> CoA + Malonyl-[acyl-carrier protein] (R01626, EC 2.3.1.39). Catalysed by [acyl-carrier-protein] S-malonyltransferase: fabD (FGM00_14015).
3. From the substrate of step 1: Acetyl-CoA => Acetyl-[acyl-carrier protein]. Reaction R01624. No gene is listed for this step.
4. Acetyl-[acyl-carrier protein] + Malonyl-[acyl-carrier protein] => Acetoacetyl-[acp]. Reaction R04355 (FGM00_07580, FGM00_15615, FGM00_15675, FGM00_15695, FGM00_13175, fabF), as in step 1 of module M00083.
Alternative to steps 3-4: Acetyl-CoA + Malonyl-[acyl-carrier protein] => Acetoacetyl-[acp]. Acetyl-CoA + Malonyl-[acyl-carrier protein] <=> Acetoacetyl-[acp] + CoA + CO2 (R10707, EC 2.3.1.180). Catalysed by 3-oxoacyl-[acyl-carrier-protein] synthase III: FGM00_03755, FGM00_13735, FGM00_15635, FGM00_18480.

## Further reactions
Hexadecanoic acid => Palmitoyl-CoA. ATP + Hexadecanoic acid + CoA <=> AMP + Palmitoyl-CoA + Diphosphate (R01280, EC 6.2.1.3). Catalysed by long-chain-fatty-acid---CoA ligase: FGM00_08400, FGM00_09780, FGM00_12390.
Acyl-[acyl-carrier protein] + Malonyl-[acyl-carrier protein] => 3-Oxoacyl-[acyl-carrier protein]. Acyl-[acyl-carrier protein] + Malonyl-[acyl-carrier protein] <=> 3-Oxoacyl-[acyl-carrier protein] + CO2 + Acyl-carrier protein (R02768, EC 2.3.1.179, 2.3.1.41). Catalysed by 3-oxoacyl-[acyl-carrier-protein] synthase I: FGM00_07580, FGM00_15615, FGM00_15675, FGM00_15695; 3-oxoacyl-[acyl-carrier-protein] synthase II: FGM00_13175, fabF.
3-Oxoacyl-[acyl-carrier protein] <=> (3R)-3-Hydroxyacyl-[acyl-carrier protein]. (3R)-3-Hydroxyacyl-[acyl-carrier protein] + NADP+ <=> 3-Oxoacyl-[acyl-carrier protein] + NADPH + H+ (R02767, EC 1.1.1.100). Catalysed by 3-oxoacyl-[acyl-carrier protein] reductase: fabG, FGM00_07285, FGM00_07325, FGM00_07515, FGM00_12400, FGM00_13920.
(3R)-3-Hydroxyacyl-[acyl-carrier protein] <=> trans-2,3-Dehydroacyl-[acyl-carrier protein]. (3R)-3-Hydroxyacyl-[acyl-carrier protein] <=> trans-2,3-Dehydroacyl-[acyl-carrier protein] + H2O (R10208, EC 4.2.1.59). Catalysed by 3-hydroxyacyl-[acyl-carrier-protein] dehydratase: FGM00_07585, FGM00_15720; UDP-3-O-[3-hydroxymyristoyl] N-acetylglucosamine deacetylase / 3-hydroxyacyl-[acyl-carrier-protein] dehydratase: FGM00_06720.
trans-2,3-Dehydroacyl-[acyl-carrier protein] <=> Acyl-[acyl-carrier protein]. Acyl-[acyl-carrier protein] + NAD+ <=> trans-2,3-Dehydroacyl-[acyl-carrier protein] + NADH + H+ (R01403, EC 1.3.1.9). Catalysed by enoyl-[acyl-carrier protein] reductase I: FGM00_09085; enoyl-[acyl-carrier protein] reductase II: FGM00_03895.
trans-2,3-Dehydroacyl-[acyl-carrier protein] <=> Acyl-[acyl-carrier protein]. Acyl-[acyl-carrier protein] + NADP+ <=> trans-2,3-Dehydroacyl-[acyl-carrier protein] + NADPH + H+ (R01404, EC 1.3.1.10, 1.3.1.104). Catalysed by enoyl-[acyl-carrier protein] reductase I: FGM00_09085; enoyl-[acyl-carrier protein] reductase III: FGM00_07600.
Hexadecanoyl-[acp] + Malonyl-[acyl-carrier protein] => 3-Oxostearoyl-[acp]. Hexadecanoyl-[acp] + Malonyl-[acyl-carrier protein] <=> 3-Oxostearoyl-[acp] + Acyl-carrier protein + CO2 (R07762, EC 2.3.1.179, 2.3.1.41). Catalysed by 3-oxoacyl-[acyl-carrier-protein] synthase I: FGM00_07580, FGM00_15615, FGM00_15675, FGM00_15695; 3-oxoacyl-[acyl-carrier-protein] synthase II: FGM00_13175, fabF.
3-Oxostearoyl-[acp] <=> (3R)-3-Hydroxyoctadecanoyl-[acyl-carrier protein]. 3-Oxostearoyl-[acp] + NADPH + H+ <=> (3R)-3-Hydroxyoctadecanoyl-[acyl-carrier protein] + NADP+ (R07763, EC 1.1.1.100). Catalysed by 3-oxoacyl-[acyl-carrier protein] reductase: fabG, FGM00_07285, FGM00_07325, FGM00_07515, FGM00_12400, FGM00_13920.
(3R)-3-Hydroxyoctadecanoyl-[acyl-carrier protein] <=> (2E)-Octadecenoyl-[acp]. (3R)-3-Hydroxyoctadecanoyl-[acyl-carrier protein] <=> (2E)-Octadecenoyl-[acp] + H2O (R07764, EC 2.3.1.-, 4.2.1.-). Catalysed by 3-hydroxyacyl-[acyl-carrier-protein] dehydratase: FGM00_07585, FGM00_15720.
(2E)-Octadecenoyl-[acp] <=> Octadecanoyl-[acyl-carrier protein]. (2E)-Octadecenoyl-[acp] + NADH + H+ <=> Octadecanoyl-[acyl-carrier protein] + NAD+ (R07765, EC 1.3.1.9). Catalysed by enoyl-[acyl-carrier protein] reductase I: FGM00_09085; enoyl-[acyl-carrier protein] reductase II: FGM00_03895.
Octadecanoyl-[acyl-carrier protein] => Oleoyl-[acyl-carrier protein]. Octadecanoyl-[acyl-carrier protein] + 2 Reduced ferredoxin + Oxygen + 2 H+ <=> Oleoyl-[acyl-carrier protein] + 2 Oxidized ferredoxin + 2 H2O (R03370, EC 1.14.19.2). Catalysed by acyl-[acyl-carrier protein] desaturase: FGM00_18890.
Hexadecanoyl-[acp] => Hexadecenoyl-[acyl-carrier protein]. Hexadecanoyl-[acp] + 2 Reduced ferredoxin + Oxygen + 2 H+ <=> Hexadecenoyl-[acyl-carrier protein] + 2 Oxidized ferredoxin + 2 H2O (R08161, EC 1.14.19.2). Catalysed by acyl-[acyl-carrier protein] desaturase: FGM00_18890.
Long-chain fatty acid => Long-chain acyl-CoA. ATP + Long-chain fatty acid + CoA <=> AMP + Diphosphate + Long-chain acyl-CoA (R00390, EC 6.2.1.3). Catalysed by long-chain-fatty-acid---CoA ligase: FGM00_08400, FGM00_09780, FGM00_12390.

## Other genes on the map
FGM00_07575: acyl carrier protein [K02078]
FGM00_13170: acyl carrier protein [K02078]
FGM00_15620: acyl carrier protein [K02078]
FGM00_15690: acyl carrier protein [K02078]
FGM00_18725: acyl carrier protein [K02078]

## Modules complete in this genome
beta-Oxidation, acyl-CoA synthesis (M00086)
Fatty acid biosynthesis, initiation (M00082)
Fatty acid biosynthesis, elongation (M00083)
